Terpenoid backbone biosynthesis - Bacillus pacificus
KEGG pathway bpac00900
Organism: Bacillus pacificus (Prokaryotes > Bacteria > Bacilli > Bacillus)
Derived from the reference map by orthology, which does not show that the pathway is active here.
Only part of this genome's gene assignments is listed here.
Class: Metabolism > Metabolism of terpenoids and polyketides

Terpenoids, also known as isoprenoids, are a large class of natural products consisting of isoprene (C5) units. There are two biosynthetic pathways, the mevalonate pathway and the non-mevalonate pathway or the MEP/DOXP pathway, for the terpenoid building blocks: isopentenyl diphosphate (IPP) and dimethylallyl diphosphate (DMAPP). The action of prenyltransferases then generates higher-order building blocks: geranyl diphosphate (GPP), farsenyl diphosphate (FPP), and geranylgeranyl diphosphate (GGPP), which are the precursors of monoterpenoids (C10), sesquiterpenoids (C15), and diterpenoids (C20), respectively. Condensation of these building blocks gives rise to the precursors of sterols (C30) and carotenoids (C40). The MEP/DOXP pathway is absent in higher animals and fungi, but in green plants the MEP/DOXP and mevalonate pathways co-exist in separate cellular compartments. The MEP/DOXP pathway, operating in the plastids, is responsible for the formation of essential oil monoterpenes and linalyl acetate, some sesquiterpenes, diterpenes, and carotenoids and phytol. The mevalonate pathway, operating in the cytosol, gives rise to triterpenes, sterols, and most sesquiterpenes.

C5 isoprenoid biosynthesis, non-mevalonate pathway (module M00096, complete in this genome):
(1) D-Glyceraldehyde 3-phosphate + Pyruvate <=> 1-Deoxy-D-xylulose 5-phosphate. Pyruvate + D-Glyceraldehyde 3-phosphate <=> 1-Deoxy-D-xylulose 5-phosphate + CO2 (R05636, EC 2.2.1.7). Catalysed by 1-deoxy-D-xylulose-5-phosphate synthase: dxs (LMD38_06100).
(2) 1-Deoxy-D-xylulose 5-phosphate => 2-C-Methyl-D-erythritol 4-phosphate. 2-C-Methyl-D-erythritol 4-phosphate + NADP+ <=> 1-Deoxy-D-xylulose 5-phosphate + NADPH + H+ (R05688, EC 1.1.1.267). Catalysed by 1-deoxy-D-xylulose-5-phosphate reductoisomerase: dxr (LMD38_08025).
(3) 2-C-Methyl-D-erythritol 4-phosphate => 4-(Cytidine 5'-diphospho)-2-C-methyl-D-erythritol. 2-C-Methyl-D-erythritol 4-phosphate + CTP <=> 4-(Cytidine 5'-diphospho)-2-C-methyl-D-erythritol + Diphosphate (R05633, EC 2.7.7.60). Catalysed by 2-C-methyl-D-erythritol 4-phosphate cytidylyltransferase: ispD (LMD38_25730).
(4) 4-(Cytidine 5'-diphospho)-2-C-methyl-D-erythritol => 2-Phospho-4-(cytidine 5'-diphospho)-2-C-methyl-D-erythritol. 4-(Cytidine 5'-diphospho)-2-C-methyl-D-erythritol + ATP <=> 2-Phospho-4-(cytidine 5'-diphospho)-2-C-methyl-D-erythritol + ADP (R05634, EC 2.7.1.148). Catalysed by 4-diphosphocytidyl-2-C-methyl-D-erythritol kinase: ispE (LMD38_26015).
(5) 2-Phospho-4-(cytidine 5'-diphospho)-2-C-methyl-D-erythritol => 2-C-Methyl-D-erythritol 2,4-cyclodiphosphate. 2-Phospho-4-(cytidine 5'-diphospho)-2-C-methyl-D-erythritol <=> 2-C-Methyl-D-erythritol 2,4-cyclodiphosphate + CMP (R05637, EC 4.6.1.12). Catalysed by 2-C-methyl-D-erythritol 2,4-cyclodiphosphate synthase: ispF (LMD38_25725).
(6) 2-C-Methyl-D-erythritol 2,4-cyclodiphosphate => 1-Hydroxy-2-methyl-2-butenyl 4-diphosphate. 2-C-Methyl-D-erythritol 2,4-cyclodiphosphate + 2 Reduced ferredoxin <=> 1-Hydroxy-2-methyl-2-butenyl 4-diphosphate + H2O + 2 Oxidized ferredoxin (R08689, EC 1.17.7.1). Catalysed by (E)-4-hydroxy-3-methylbut-2-enyl-diphosphate synthase: ispG (LMD38_05585). Alternatively: 1-Hydroxy-2-methyl-2-butenyl 4-diphosphate + H2O + Oxidized flavodoxin <=> 2-C-Methyl-D-erythritol 2,4-cyclodiphosphate + Reduced flavodoxin (R10859, EC 1.17.7.3). Catalysed by (E)-4-hydroxy-3-methylbut-2-enyl-diphosphate synthase: ispG.
(7) 1-Hydroxy-2-methyl-2-butenyl 4-diphosphate => Isopentenyl diphosphate. 1-Hydroxy-2-methyl-2-butenyl 4-diphosphate + 2 Reduced ferredoxin + 2 H+ <=> Isopentenyl diphosphate + 2 Oxidized ferredoxin + H2O (R05884, EC 1.17.7.4). Catalysed by 4-hydroxy-3-methylbut-2-en-1-yl diphosphate reductase: ispH (LMD38_05540).
(8) Isopentenyl diphosphate <=> Dimethylallyl diphosphate (R01123, EC 5.3.3.2). Catalysed by isopentenyl-diphosphate Delta-isomerase: LMD38_18855.

C10-C20 isoprenoid biosynthesis, bacteria (module M00364, complete in this genome):
(1) Dimethylallyl diphosphate + Isopentenyl diphosphate => Geranyl diphosphate. Dimethylallyl diphosphate + Isopentenyl diphosphate <=> Diphosphate + Geranyl diphosphate (R01658, EC 2.5.1.1). Catalysed by geranylgeranyl diphosphate synthase, type II: ispA (LMD38_06095).
(2) Geranyl diphosphate + Isopentenyl diphosphate => trans,trans-Farnesyl diphosphate. Geranyl diphosphate + Isopentenyl diphosphate <=> Diphosphate + trans,trans-Farnesyl diphosphate (R02003, EC 2.5.1.10). Catalysed by geranylgeranyl diphosphate synthase, type II: ispA.
(3) trans,trans-Farnesyl diphosphate + Isopentenyl diphosphate => Geranylgeranyl diphosphate. trans,trans-Farnesyl diphosphate + Isopentenyl diphosphate <=> Diphosphate + Geranylgeranyl diphosphate (R02061, EC 2.5.1.29). Catalysed by geranylgeranyl diphosphate synthase, type II: ispA.

Further reactions:
- Acetyl-CoA <=> Acetoacetyl-CoA. 2 Acetyl-CoA <=> CoA + Acetoacetyl-CoA (R00238, EC 2.3.1.9). Catalysed by acetyl-CoA C-acetyltransferase: LMD38_06980, LMD38_08955.
- 1-Hydroxy-2-methyl-2-butenyl 4-diphosphate => Dimethylallyl diphosphate. Dimethylallyl diphosphate + 2 Oxidized ferredoxin + H2O <=> 1-Hydroxy-2-methyl-2-butenyl 4-diphosphate + 2 Reduced ferredoxin + 2 H+ (R08210, EC 1.17.7.4). Catalysed by 4-hydroxy-3-methylbut-2-en-1-yl diphosphate reductase: ispH.
- trans,trans-Farnesyl diphosphate => di-trans,poly-cis-Undecaprenyl diphosphate. trans,trans-Farnesyl diphosphate + 8 Isopentenyl diphosphate <=> di-trans,poly-cis-Undecaprenyl diphosphate + 8 Diphosphate (R06447, EC 2.5.1.31). Catalysed by undecaprenyl diphosphate synthase: uppS (LMD38_08015).
- trans,trans-Farnesyl diphosphate => all-trans-Heptaprenyl diphosphate. trans,trans-Farnesyl diphosphate + 4 Isopentenyl diphosphate <=> all-trans-Heptaprenyl diphosphate + 4 Diphosphate (R09247, EC 2.5.1.30). Catalysed by heptaprenyl diphosphate synthase component 1: LMD38_18790; heptaprenyl diphosphate synthase component 2: hepT (LMD38_18780).

Modules complete in this genome:
- C10-C20 isoprenoid biosynthesis, bacteria (M00364)
- C5 isoprenoid biosynthesis, non-mevalonate pathway (M00096)
